Organism: Nostoc punctiforme PCC 73102. Proteins placed by automatic annotation (unreviewed entries).

Member: tRNA (guanine(46)-N(7))-methyltransferase (EC 2.1.1.33). Genes: trmB (Npun_R0023, B2J2D4)
  guanosine(46) in tRNA + S-adenosyl-L-methionine = N(7)-methylguanosine(46) in tRNA + S-adenosyl-L-homocysteine [RHEA:42708]

Pathway: N(7)-methylguanine-tRNA biosynthesis (trna modification) in Nostoc punctiforme PCC 73102.
